# GNRHR
Organism: Homo sapiens
Evidence: text mining, prediction, high-throughput screens or automatic expansion of pathway diagrams; not curated as such by hand
Identifier: P30968
Protein name: Gonadotropin-releasing hormone receptor

Text-mined or predicted regulation:
FOXL2 (Forkhead box protein L2) induces transcription of GNRHR [ExTRI, GEREDB; PMID 20167115, 23372819]
ISL1 (Insulin gene enhancer protein ISL-1) induces transcription of GNRHR [ExTRI; PMID 16613990, 22414758]
LHX5 (LIM/homeobox protein Lhx5) induces transcription of GNRHR [ExTRI; PMID 16613990]
LHX9 (LIM/homeobox protein Lhx9) induces transcription of GNRHR [ExTRI; PMID 16613990]
NFYA (Nuclear transcription factor Y subunit alpha) induces transcription of GNRHR [GEREDB; PMID 15388790]
NR4A1 (Nuclear receptor subfamily 4immunitygroup A member 1) induces transcription of GNRHR [ExTRI; PMID 11320087]
NR5A2 (Nuclear receptor subfamily 5 group A member 2) induces transcription of GNRHR [ExTRI, GEREDB; PMID 17293441]
OTX2 (Homeobox protein OTX2) induces transcription of GNRHR [ExTRI; PMID 22414758]
PITX1 (Pituitary homeobox 1) induces transcription of GNRHR [ExTRI; PMID 10859489]
Transcription factors without a cited paper, each regulates transcription of GNRHR: CEBPA, ETV4, SMAD1, TFAP2A [RegNetwork, TRED, DoRothEA confidence D]; CTCF, STAT1 [PAZAR, DoRothEA confidence D]